tRNA modification in Paenalcaligenes hominis microbial

Genome GCF_002005365.1 (Betaproteobacteria); 34 of 67 orthologous groups present.

- DusA, tRNA-dihydrouridine synthase (COG0042; EC 1.3.1.91): PAEH1_RS02465 (WP_077734943.1, 325 aa), PAEH1_RS05920 (WP_077734983.1, 343 aa)
- MiaA, tRNA A37 N6-isopentenylltransferase MiaA (COG0324; EC 2.5.1.75): PAEH1_RS11580 (WP_077734690.1, 310 aa)
- MiaB, tRNA A37 methylthiotransferase MiaB (COG0621; EC 2.8.4.3): PAEH1_RS11110 (WP_077734585.1, 466 aa)
- TsaB, tRNA A37 threonylcarbamoyladenosine modification protein TsaB (COG1214): PAEH1_RS05265 (WP_159436830.1, 405 aa)
- TsaD, tRNA A37 threonylcarbamoyltransferase TsaD (COG0533; EC 2.3.1.234): PAEH1_RS02325 (WP_077733220.1, 344 aa)
- TsaE, tRNA A37 threonylcarbamoyladenosine biosynthesis protein TsaE (COG0802): PAEH1_RS11600 (WP_077734693.1, 165 aa)
- TcdA, tRNA A37 threonylcarbamoyladenosine dehydratase (COG1179): PAEH1_RS06035 (WP_077733792.1, 267 aa)
- Bud32, tRNA A37 threonylcarbamoyltransferase component Bud32 (COG3642): PAEH1_RS03945 (WP_077733483.1, 266 aa)
- TrmB, tRNA G46 N7-methylase TrmB (COG0220; EC 2.1.1.33): PAEH1_RS10715 (WP_077734501.1, 241 aa)
- TrmD, tRNA G37 N-methylase TrmD (COG0336; EC 2.1.1.228): PAEH1_RS04165 (WP_077733516.1, 258 aa)
- MnmA, tRNA U34 2-thiouridine synthase MnmA/TrmU, contains the PP-loop ATPase domain (COG0482; EC 2.8.1.13): PAEH1_RS04680 (WP_077733597.1, 371 aa)
- MnmC, tRNA U34 5-methylaminomethyl-2-thiouridine-forming methyltransferase MnmC (COG4121; EC 2.1.1.61): PAEH1_RS11445 (WP_077734671.1, 230 aa)
- MnmE, tRNA U34 5-carboxymethylaminomethyl modifying GTPase MnmE/TrmE (COG0486): PAEH1_RS08240 (WP_077734127.1, 457 aa)
- MnmG, tRNA U34 5-carboxymethylaminomethyl modifying enzyme MnmG/GidA (COG0445): PAEH1_RS08210 (WP_077734121.1, 637 aa)
- PcnB, tRNA nucleotidyltransferase/poly(A) polymerase (COG0617; EC 2.7.7.72): PAEH1_RS10495 (WP_077734463.1, 378 aa), PAEH1_RS11565 (WP_077734688.1, 454 aa)
- QueA, S-adenosylmethionine:tRNA-ribosyltransferase-isomerase (queuine synthetase) (COG0809; EC 2.4.99.17): PAEH1_RS11135 (WP_077734593.1, 354 aa)
- QueFC, NADPH-dependent 7-cyano-7-deazaguanine reductase QueF, C-terminal domain (COG0780; EC 1.7.1.13): PAEH1_RS04380 (WP_077733552.1, 275 aa)
- SpoU, tRNA G18 (ribose-2'-O)-methylase SpoU (COG0566; EC 2.1.1.34): PAEH1_RS02010 (WP_077733176.1, 262 aa)
- TadA, tRNA(Arg) A34 adenosine deaminase TadA (COG0590; EC 3.5.4.33): PAEH1_RS02360 (WP_077733223.1, 164 aa)
- RluF, tRNA(Tyr)-35 pseudouridylate synthase RluF (COG1187): PAEH1_RS02275 (WP_149026072.1, 244 aa), PAEH1_RS10605 (WP_216819584.1, 200 aa)
- Tgt, Queuine/archaeosine tRNA-ribosyltransferase (COG0343; EC 2.4.2.29): PAEH1_RS11130 (WP_077734591.1, 378 aa)
- TilS, tRNA(Ile)-lysidine synthase TilS/MesJ or tRNA-C32 2-thiocytidine synthase TtcA (COG0037; EC 6.3.4.19;EC 2.8.1.-): PAEH1_RS10210 (WP_077734417.1, 322 aa), PAEH1_RS12020 (WP_254045790.1, 352 aa)
- Trm4, tRNA-C34 or C48 C5-methylase Trm4/Trm9 (COG0144; EC:2.1.1.229;EC 2.1.1.-): PAEH1_RS07160 (WP_254045704.1, 462 aa)
- Trm7, tRNA-C32/G34 (ribose-2'-O)-methylase Trm7 (COG0293; EC 2.1.1.205): PAEH1_RS11760 (WP_077734714.1, 214 aa)
- TrmA, tRNA/tmRNA/rRNA uracil-C5-methylase, TrmA/RlmC/RlmD family (COG2265; EC 2.1.1.35;EC 2.1.1.189;EC 2.1.1.190): PAEH1_RS02300 (WP_077733216.1, 452 aa)
- TrmJ, tRNA-C32,U32 (ribose-2'-O)-methylase TrmJ or a related methyltransferase (COG0565; EC 2.1.1.200): PAEH1_RS11940 (WP_077734735.1, 263 aa)
- Dcm, tRNA-C38 C5-methylase DNMT2/TRDMT1 (COG0270; EC 2.1.1.204): PAEH1_RS01355 (WP_216819610.1, 347 aa)
- CmoB, tRNA-U34 carboxymethyltransferase CmoB (COG0500; EC 2.5.1.-): PAEH1_RS03970 (WP_077733487.1, 204 aa), PAEH1_RS07245 (WP_077733971.1, 87 aa)
- CmoM, tRNA-U34 5-carboxymethoxyuridine methylase CmoM (COG2227; EC:2.1.1.-): PAEH1_RS04580 (WP_149026099.1, 237 aa), PAEH1_RS07250 (WP_077733972.1, 133 aa)
- TapT, tRNA-U47 aminocarboxypropyltransferase TapT (COG1187; EC:2.5.1.25): PAEH1_RS02275 (WP_149026072.1, 244 aa), PAEH1_RS10605 (WP_216819584.1, 200 aa)
- TrmL, tRNA(Leu) C34 or U34 (ribose-2'-O)-methylase TrmL, contains SPOUT domain (COG0219; EC 2.1.1.207): PAEH1_RS07130 (WP_077733953.1, 156 aa)
- Trm14, tRNA-G6 N2-methylase Trm14 (COG0116; EC 2.1.1.256): PAEH1_RS04900 (WP_077733628.1, 486 aa)
- TruA, tRNA-U38,U39,U40 pseudouridine synthase TruA (COG0101; EC 5.4.99.12): PAEH1_RS02400 (WP_077734942.1, 270 aa)
- TruB, tRNA-U55 pseudouridine synthase TruB (COG0130; EC 5.4.99.25): PAEH1_RS12510 (WP_077734818.1, 250 aa)
Not found in this genome: MiaE (COG4445), TsaC (COG0009), Pcc1 (COG2892), Trm11 (COG1041), QueC (COG0603), QueD (COG0720), QueE (COG0602), QueG (COG1600), CCA1 (COG1746), Cgi121 (COG1617), Gcd14 (COG2519), Pus10 (COG1258), SEN2 (COG1676), SelU (COG2603), Tan1 (COG1818), Thg1 (COG4021), TiaS (COG1571), TmcA (COG1444), TmcAL (COG1323), Trl1 (COG5324), Trm5 (COG2520), TrmFO (COG1206), TrmK (COG2384), TrmN6 (COG4123), TrmO (COG1720), TrmR (COG4122), TrmY (COG1901), Trm1 (COG1867), Trm10 (COG2419), TruD (COG0585), Tyw1 (COG0731), Tyw3 (COG1590),  (COG2117)
